(R)-pantothenate biosynthesis in Actinacidiphila reveromycinica

Class: Cofactor biosynthesis. Proteins placed by automatic annotation (unreviewed entries).

Sub-pathway: (R)-pantoate from 3-methyl-2-oxobutanoate
Step 1 of 2: 3-methyl-2-oxobutanoate hydroxymethyltransferase (EC 2.1.2.11). Genes: panB (RVR_2576, A0A7U3UQN6)
  (6R)-5,10-methylene-5,6,7,8-tetrahydrofolate + 3-methyl-2-oxobutanoate + H2O = 2-dehydropantoate + (6S)-5,6,7,8-tetrahydrofolate [RHEA:11824]
Step 2 of 2: 2-dehydropantoate 2-reductase (EC 1.1.1.169). Genes: RVR_7000 (A0A7U3VQX6)
  (R)-pantoate + NADP(+) = 2-dehydropantoate + NADPH + H(+) [RHEA:16233]

Sub-pathway: beta-alanine from L-aspartate
Step 1 of 1: aspartate 1-decarboxylase (EC 4.1.1.11). Genes: panD (RVR_3845, A0A7U3VNR1)
  L-aspartate + H(+) = beta-alanine + CO2 [RHEA:19497]

Sub-pathway: (R)-pantothenate from (R)-pantoate and beta-alanine
Step 1 of 1: pantoate--beta-alanine ligase (AMP-forming) (EC 6.3.2.1). Genes: panC (RVR_5888, A0A7U3UV33)
  (R)-pantoate + beta-alanine + ATP = (R)-pantothenate + AMP + diphosphate + H(+) [RHEA:10912]
